Hexose metabolism in Lentibacillus halodurans

Class: Carbohydrate metabolism. Proteins placed by automatic annotation (unreviewed entries).

Member: aldose 1-epimerase (EC 5.1.3.3). Genes: SAMN04488072_10592 (A0A1I0XK42)
  alpha-D-glucose = beta-D-glucose [RHEA:10264]
